MapMan bin: External stimuli response > temperature > heat response > organellar chaperone (Clp-p/Clp-m)
Species: Tripterygium wilfordii
Database: MapMan bin assignment (PLAZA 5.0)
Identifier: 26.4.2.4
Parent bin: External stimuli response > temperature > heat response

Genes assigned to this bin (3):
- TWI34G0878
- TWI60G0948
- TWI63G0618
